Organism: Lentinus tigrinus ALCF2SS1-6. Proteins placed by automatic annotation (unreviewed entries).

Sub-pathway: lanosterol from farnesyl diphosphate
Step 1 of 3: squalene synthase (EC 2.5.1.21). Genes: L227DRAFT_318007 (A0A5C2SKC3)
  2 (2E,6E)-farnesyl diphosphate + NADPH + H(+) = squalene + 2 diphosphate + NADP(+) [RHEA:32295]
  2 (2E,6E)-farnesyl diphosphate + NADH + H(+) = squalene + 2 diphosphate + NAD(+) [RHEA:32299]
Step 2 of 3: squalene monooxygenase (EC 1.14.14.17). Genes: L227DRAFT_589470 (A0A5C2RRF7), L227DRAFT_511474 (A0A5C2RSC8), L227DRAFT_612944 (A0A5C2S3T2), L227DRAFT_587196 (A0A5C2S3V4)
  squalene + reduced [NADPH--hemoprotein reductase] + O2 = (S)-2,3-epoxysqualene + oxidized [NADPH--hemoprotein reductase] + H2O + H(+) [RHEA:25282]

Pathway: lanosterol biosynthesis (terpene metabolism) in Lentinus tigrinus ALCF2SS1-6.
